Organism: Stakelama pacifica. Proteins placed by automatic annotation (unreviewed entries).

Sub-pathway: L-serine from 3-phospho-D-glycerate
Step 1 of 3: phosphoglycerate dehydrogenase (EC 1.1.1.95); 2-oxoglutarate reductase (EC 1.1.1.399). Genes: EV664_102372 (A0A4R6FV06)
  (2R)-3-phosphoglycerate + NAD(+) = 3-phosphooxypyruvate + NADH + H(+) [RHEA:12641]
  (R)-2-hydroxyglutarate + NAD(+) = 2-oxoglutarate + NADH + H(+) [RHEA:49612]
Step 2 of 3: phosphoserine transaminase (EC 2.6.1.52). Genes: EV664_102373 (A0A4R6FX83)
  O-phospho-L-serine + 2-oxoglutarate = 3-phosphooxypyruvate + L-glutamate [RHEA:14329]
Step 3 of 3: phosphoserine phosphatase (EC 3.1.3.3). Genes: EV664_103126 (A0A4R6FRZ8)
  O-phospho-D-serine + H2O = D-serine + phosphate [RHEA:24873]
  O-phospho-L-serine + H2O = L-serine + phosphate [RHEA:21208]

Pathway: L-serine biosynthesis (amino-acid biosynthesis) in Stakelama pacifica.
